Baz1a
Organism: Mus musculus (translated from human by orthology)
Evidence: text mining, prediction, high-throughput screens or automatic expansion of pathway diagrams; not curated as such by hand
Identifier: G3UWZ0

Text-mined or predicted regulation:
1. Hnf4a (Hepatocyte nuclear factor 4-alpha) induces transcription of Baz1a [ExTRI, PAZAR, DoRothEA confidence D; PMID 18786525]
2. Transcription factors without a cited paper, each regulates transcription of Baz1a: Cebpa, Ctcf, E2f1, E2f4, Egr1, Ets1, Fos, Foxa1, Gata2, Mitf, Spi1, Tfap2c, Tp53 [PAZAR, DoRothEA confidence D]; Gata3 [HOCOMOCO, PAZAR, DoRothEA confidence C]; Vdr [ARACNe-GTEx, PAZAR, DoRothEA confidence D]; Zfp110, Zfp369 [ENCODE-proximal]